D-gluconate degradation in Nelumbo nucifera

Class: Carbohydrate acid metabolism. Proteins placed by automatic annotation (unreviewed entries).

Member: gluconokinase (EC 2.7.1.12). Genes: LOC104596313 (A0A1U7ZQJ0), LOC104612856 (A0A1U8BBM0), HUJ06_020769 (A0A822XK25), HUJ06_007125 (A0A822YQM5)
  D-gluconate + ATP = 6-phospho-D-gluconate + ADP + H(+) [RHEA:19433]
